MapMan bin: RNA processing > pre-mRNA splicing > spliceosome assembly and disassembly > RNA helicase activities > RNA helicase (Prp16)
Species: Pisum sativum
Database: MapMan bin assignment (PLAZA 5.0)
Identifier: 16.2.7.1.6
Parent bin: RNA processing > pre-mRNA splicing > spliceosome assembly and disassembly > RNA helicase activities

Genes assigned to this bin (1):
- Psat0s698g0040
